Rhodobacter sphaeroides 2.4.1: enzymatic reactions outside pathways, EC 1.13

Source: GCF_000012905Cyc

Reactions:
- 3-methylcatechol + dioxygen => (2Z,4E)-2-hydroxy-6-oxohepta-2,4-dienoate + H+ (EC 1.13.11.2; CATECHOL-2-3-DIOXYGENASE-RXN)
   enzyme: putative catechol 2,3-dioxygenase, encoded by RSP_3021
- aci-nitroethane + dioxygen + FMNH2 => acetaldehyde + nitrite + H2O + FMN + 2 H+ (EC 1.13.12.16; 2-NITROPROPANE-DIOXYGENASE-RXN)
   enzyme: 2-nitropropane dioxygenase-like protein, encoded by RSP_1252
- 3-sulfocatechol + dioxygen + H2O => (2Z,4E)-2-hydroxyhexa-2,4-dienedioate + sulfite + 3 H+ (EC 1.13.11.2; RXN-13704)
   enzyme: putative catechol 2,3-dioxygenase, encoded by RSP_3021
- 3-aci-nitropropanoate + dioxygen => 3-oxopropanoate + nitrite + [unspecified degradation products] (EC 1.13.12.16; RXN-16322)
   enzyme: 2-nitropropane dioxygenase-like protein, encoded by RSP_1252
- norsolorinate anthrone + dioxygen => norsolorinate + H2O (EC 1.13.12.20; RXN-11624)
   enzyme: Hydrogenase maturation protein HypC, encoded by hypC (RSP_0508)
